A KEGG organism pathway
Organism: Lacinutrix venerupis (Prokaryotes > Bacteria > Bacteroidota > Lacinutrix)
Derived from the reference map by orthology, which does not show that the pathway is active here.

Reaction sequence 1 (genes listed for only part of it):
Step 1: UDP-N-acetyl-alpha-D-glucosamine => UDP-3-O-(3-hydroxytetradecanoyl)-N-acetylglucosamine. (3R)-3-Hydroxytetradecanoyl-[acyl-carrier protein] + UDP-N-acetyl-alpha-D-glucosamine <=> Acyl-carrier protein + UDP-3-O-(3-hydroxytetradecanoyl)-N-acetylglucosamine (R04567, EC 2.3.1.129). Catalysed by UDP-N-acetylglucosamine acyltransferase: BWR22_07995.
Step 2: UDP-3-O-(3-hydroxytetradecanoyl)-N-acetylglucosamine => UDP-3-O-(3-hydroxytetradecanoyl)-D-glucosamine. UDP-3-O-(3-hydroxytetradecanoyl)-N-acetylglucosamine + H2O <=> UDP-3-O-(3-hydroxytetradecanoyl)-D-glucosamine + Acetate (R04587, EC 3.5.1.108). Catalysed by UDP-3-O-[3-hydroxymyristoyl] N-acetylglucosamine deacetylase / 3-hydroxyacyl-[acyl-carrier-protein] dehydratase: BWR22_07990.
Step 3: UDP-3-O-(3-hydroxytetradecanoyl)-D-glucosamine => UDP-2,3-bis(3-hydroxytetradecanoyl)glucosamine. UDP-3-O-(3-hydroxytetradecanoyl)-D-glucosamine + (3R)-3-Hydroxytetradecanoyl-[acyl-carrier protein] <=> UDP-2,3-bis(3-hydroxytetradecanoyl)glucosamine + Acyl-carrier protein (R04550, EC 2.3.1.191). Catalysed by UDP-3-O-[3-hydroxymyristoyl] glucosamine N-acyltransferase: BWR22_07985, BWR22_08005.
Step 4: UDP-2,3-bis(3-hydroxytetradecanoyl)glucosamine => Lipid X. UDP-2,3-bis(3-hydroxytetradecanoyl)glucosamine + H2O <=> UMP + Lipid X (R04549, EC 3.6.1.54). Catalysed by UDP-2,3-diacylglucosamine hydrolase: BWR22_00380.
Step 5: UDP-2,3-bis(3-hydroxytetradecanoyl)glucosamine + Lipid X => Lipid A disaccharide. UDP-2,3-bis(3-hydroxytetradecanoyl)glucosamine + Lipid X <=> UDP + Lipid A disaccharide (R04606, EC 2.4.1.182). Catalysed by lipid-A-disaccharide synthase: BWR22_13455.
Step 6: Lipid A disaccharide => 2,3,2'3'-Tetrakis(3-hydroxytetradecanoyl)-D-glucosaminyl-1,6-beta-D-glucosamine 1,4'-bisphosphate. ATP + Lipid A disaccharide <=> ADP + 2,3,2'3'-Tetrakis(3-hydroxytetradecanoyl)-D-glucosaminyl-1,6-beta-D-glucosamine 1,4'-bisphosphate (R04657, EC 2.7.1.130). Catalysed by tetraacyldisaccharide 4'-kinase: BWR22_03675.
Step 7: 2,3,2'3'-Tetrakis(3-hydroxytetradecanoyl)-D-glucosaminyl-1,6-beta-D-glucosamine 1,4'-bisphosphate => 3-Deoxy-D-manno-octulosonyl-lipid IV(A). 2,3,2'3'-Tetrakis(3-hydroxytetradecanoyl)-D-glucosaminyl-1,6-beta-D-glucosamine 1,4'-bisphosphate + CMP-3-deoxy-D-manno-octulosonate <=> 3-Deoxy-D-manno-octulosonyl-lipid IV(A) + CMP (R04658, EC 2.4.99.12). Catalysed by 3-deoxy-D-manno-octulosonic-acid transferase: BWR22_13070.
Step 8: 3-Deoxy-D-manno-octulosonyl-lipid IV(A) => KDO2-lipid IVA. 3-Deoxy-D-manno-octulosonyl-lipid IV(A) + CMP-3-deoxy-D-manno-octulosonate <=> KDO2-lipid IVA + CMP (R05074, EC 2.4.99.13). Catalysed by 3-deoxy-D-manno-octulosonic-acid transferase: BWR22_13070.
Step 9: KDO2-lipid IVA => Lauroyl-KDO2-lipid IV(A). Dodecanoyl-[acyl-carrier protein] + KDO2-lipid IVA <=> Lauroyl-KDO2-lipid IV(A) + Acyl-carrier protein (R05146, EC 2.3.1.241). Catalysed by Kdo2-lipid IVA lauroyltransferase/acyltransferase: BWR22_09600.
Step 10: Lauroyl-KDO2-lipid IV(A) => KDO2-lipid A. Reaction R05075. No gene is listed for this step.

Further reactions:
  4'-Dephosphorylated 1-PEtN-KDO-lipid A => H. pylori KDO-lipid A. 4'-Dephosphorylated 1-PEtN-KDO-lipid A + H2O <=> H. pylori KDO-lipid A + (R)-3-(Tetradecanoyloxy)hexadecanoic acid (R12204, EC 3.1.1.-). Catalysed by lipid A 3-O-deacylase: BWR22_08730.
  KDO2-lipid A => 3'-O-Deacylated KDO2-lipid A. KDO2-lipid A + H2O <=> 3'-O-Deacylated KDO2-lipid A + (R)-3-(Tetradecanoyloxy)tetradecanoic acid (R12196, EC 3.1.1.-). Catalysed by lipid A 3-O-deacylase: BWR22_08730.
  D-Arabinose 5-phosphate => 3-Deoxy-D-manno-octulosonate 8-phosphate. 3-Deoxy-D-manno-octulosonate 8-phosphate + Orthophosphate <=> Phosphoenolpyruvate + D-Arabinose 5-phosphate + H2O (R03254, EC 2.5.1.55). Catalysed by 2-dehydro-3-deoxyphosphooctonate aldolase (KDO 8-P synthase): BWR22_11670.
  3-Deoxy-D-manno-octulosonate 8-phosphate => 3-Deoxy-D-manno-octulosonate. 3-Deoxy-D-manno-octulosonate 8-phosphate + H2O <=> 3-Deoxy-D-manno-octulosonate + Orthophosphate (R03350, EC 3.1.3.45). Catalysed by 3-deoxy-D-manno-octulosonate 8-phosphate phosphatase (KDO 8-P phosphatase): BWR22_09415.
  3-Deoxy-D-manno-octulosonate => CMP-3-deoxy-D-manno-octulosonate. CTP + 3-Deoxy-D-manno-octulosonate <=> Diphosphate + CMP-3-deoxy-D-manno-octulosonate (R03351, EC 2.7.7.38). Catalysed by 3-deoxy-manno-octulosonate cytidylyltransferase (CMP-KDO synthetase): BWR22_06585.
  Octadecanoyl-[acyl-carrier protein] + H. pylori KDO2-lipid IVA <=> Stearoyl-KDO2-lipid IVA + Acyl-carrier protein (R12193, EC 2.3.1.-). Catalysed by Kdo2-lipid IVA lauroyltransferase/acyltransferase: BWR22_09600.
  D-Arabinose 5-phosphate <=> D-Ribulose 5-phosphate (R01530, EC 5.3.1.13). Catalysed by arabinose-5-phosphate isomerase: BWR22_10415.
  3-Deoxy-D-manno-octulosonyl-lipid IV(A) + CMP-3-deoxy-D-manno-octulosonate <=> Di[3-deoxy-D-manno-octulosonyl]-lipid IV(A) + CMP (R06285, EC 2.4.99.13). Catalysed by 3-deoxy-D-manno-octulosonic-acid transferase: BWR22_13070.

Other genes on the map:
  BWR22_05010: glycosyltransferase [K02843; EC 2.4.99.24]
  BWR22_07555: hypothetical protein [K19353; EC 2.7.8.-]
  BWR22_07550: hypothetical protein [K19353; EC 2.7.8.-]
  BWR22_00800: hypothetical protein [K02847; EC 2.4.99.26]

Name of this pathway: Lipopolysaccharide biosynthesis - Lacinutrix venerupis
KEGG pathway lvn00540
Class: Metabolism > Glycan biosynthesis and metabolism
